AGORA2 Coprococcus eutactus ERR2221154: genome-scale metabolic model of Coprococcus eutactus ERR2221154 (version 2.01)
AGORA2 reconstructs the metabolism of human-associated microbes: drafts from KBase/ModelSEED refined with the DEMETER pipeline (Heinken et al. 2023, PMID 36658342).

The model has 1034 reactions, 947 metabolites and 609 genes. Metabolites by compartment: cytosol 830, extracellular space 117.

Subsystems (reactions, genes):
- Glycerophospholipid metabolism: 166, 19
- Exchange/demand reaction: 128, 116
- Transport, extracellular: 116, 73
- Fatty acid synthesis: 98, 12
- Nucleotide interconversion: 35, 25
- Cell wall biosynthesis: 29, 25
- Glycolysis/gluconeogenesis: 28, 25
- Valine, leucine, and isoleucine metabolism: 23, 14
- Folate metabolism: 20, 17
- Peptide metabolism: 18, 4
- Pyruvate metabolism: 17, 19
- Starch and sucrose metabolism: 17, 15
- Methionine and cysteine metabolism: 16, 18
- Plant polysaccharide degradation: 16, 9
- NAD metabolism: 15, 9
- Terpenoid backbone biosynthesis: 14, 10
- Ubiquinone and other terpenoid-quinone biosynthesis: 13, 0
- Arginine and proline metabolism: 12, 14
- Glycine, serine, alanine, and threonine metabolism: 12, 13
- Pyrimidine synthesis: 12, 18
- Vitamin B12 metabolism: 11, 2
- Purine synthesis: 11, 10
- Phenylalanine metabolism: 11, 11
- Aminosugar metabolism: 10, 15
- CoA synthesis: 10, 7
- Vitamin B2 metabolism: 10, 8
- Histidine metabolism: 10, 10
- Butanoate metabolism: 9, 5
- Tryptophan metabolism: 9, 8
- Thiamine metabolism: 9, 12
- Purine catabolism: 8, 5
- Fatty acid oxidation: 8, 5
- Pentose phosphate pathway: 8, 9
- Vitamin B6 metabolism: 7, 7
- Glutamate metabolism: 6, 10
- Urea cycle: 6, 6
- Alanine and aspartate metabolism: 6, 7
- Pyrimidine catabolism: 6, 5
- Lysine metabolism: 5, 4
- Heme synthesis: 5, 5
- Fructose and mannose metabolism: 5, 11
- Citric acid cycle: 5, 6
- Galactose metabolism: 5, 9
- Propanoate metabolism: 4, 6
- Nucleotide salvage pathway: 4, 3
- Cholesterol metabolism: 4, 3
- Unassigned: 4, 4
- Sulfur metabolism: 3, 5
- Glutathione metabolism: 3, 5
- Reactions with no subsystem: 3, 5
- Nitrogen metabolism: 3, 1
- Glyoxylate and dicarboxylate metabolism: 3, 5
- Tyrosine metabolism: 3, 4
- Biotin metabolism: 2, 2
- Nucleotide sugar metabolism: 2, 3
- Lipopolysaccharide biosynthesis: 2, 2
- tRNA Charging: 2, 2
- Aminobenzoate degradation: 1, 1
- Beta-alanine metabolism: 1, 1
- Benzoate degradation: 1, 1
- Tetrahydrobiopterin metabolism: 1, 1
- Oxidative phosphorylation: 1, 1
- Naphthalene degradation: 1, 1
- ROS detoxification: 1, 2